UDP-N-acetyl-alpha-D-glucosamine biosynthesis in Halomonas chromatireducens

Class: Nucleotide-sugar biosynthesis. Proteins placed by automatic annotation (unreviewed entries).

Sub-pathway: UDP-N-acetyl-alpha-D-glucosamine from N-acetyl-alpha-D-glucosamine 1-phosphate
Step 1 of 1: UDP-N-acetylglucosamine diphosphorylase (EC 2.7.7.23); glucosamine-1-phosphate N-acetyltransferase (EC 2.3.1.157). Genes: glmU (LOKO_02298, A0A109UM03)
  N-acetyl-alpha-D-glucosamine 1-phosphate + UTP + H(+) = UDP-N-acetyl-alpha-D-glucosamine + diphosphate [RHEA:13509]
  alpha-D-glucosamine 1-phosphate + acetyl-CoA = N-acetyl-alpha-D-glucosamine 1-phosphate + CoA + H(+) [RHEA:13725]
